Menaquinone biosynthesis in Vreelandella azerica

Class: Quinol/quinone metabolism. Proteins placed by automatic annotation (unreviewed entries).

Sub-pathway: menaquinol from 1,4-dihydroxy-2-naphthoate
Step 2 of 2: demethylmenaquinone methyltransferase (EC 2.1.1.163); 2-methoxy-6-polyprenyl-1,4-benzoquinol methylase (EC 2.1.1.201). Genes: ubiE (HLB35_05305, A0A7Y3TW86)
  a 2-demethylmenaquinol + S-adenosyl-L-methionine = a menaquinol + S-adenosyl-L-homocysteine + H(+) [RHEA:42640]
  a 2-methoxy-6-(all-trans-polyprenyl)benzene-1,4-diol + S-adenosyl-L-methionine = a 5-methoxy-2-methyl-3-(all-trans-polyprenyl)benzene-1,4-diol + S-adenosyl-L-homocysteine + H(+) [RHEA:28286]
